A KEGG organism pathway
Organism: Pseudarthrobacter quantipunctorum (Prokaryotes > Bacteria > Actinomycetota > Pseudarthrobacter)
Projected from a reference pathway through KEGG orthologs, so not all of it need apply to this organism.
Only part of this genome's gene assignments is listed here.

Reaction sequence 1 (genes listed for only part of it)
Step 1: Sulfur-carrier protein => Adenylyl-[sulfur-carrier protein]. Reaction R07459.
Step 2: Adenylyl-[sulfur-carrier protein] => Thiocarboxy-[sulfur-carrier protein]. Reaction R07461.
Step 3: New starting compound: L-Tyrosine => Iminoglycine. Reaction R10246.
Step 4: 1-Deoxy-D-xylulose 5-phosphate + Iminoglycine + Thiocarboxy-[sulfur-carrier protein] => 2-[(2R,5Z)-2-Carboxy-4-methylthiazol-5(2H)-ylidene]ethyl phosphate. 1-Deoxy-D-xylulose 5-phosphate + Iminoglycine + Thiocarboxy-[sulfur-carrier protein] <=> 2-[(2R,5Z)-2-Carboxy-4-methylthiazol-5(2H)-ylidene]ethyl phosphate + Sulfur-carrier protein + 2 H2O (R10247, EC 2.8.1.10). Catalysed by thiazole synthase: WHH00_05910.
Step 5: 2-[(2R,5Z)-2-Carboxy-4-methylthiazol-5(2H)-ylidene]ethyl phosphate => 2-(2-Carboxy-4-methylthiazol-5-yl)ethyl phosphate. Reaction R09977.
Step 6: New starting compound: Aminoimidazole ribotide => 4-Amino-2-methyl-5-(phosphooxymethyl)pyrimidine. Aminoimidazole ribotide + S-Adenosyl-L-methionine <=> 4-Amino-2-methyl-5-(phosphooxymethyl)pyrimidine + 5'-Deoxyadenosine + L-Methionine + Formate + CO (R03472, EC 4.1.99.17). Catalysed by phosphomethylpyrimidine synthase: thiC (WHH00_07325).
Step 7: 4-Amino-2-methyl-5-(phosphooxymethyl)pyrimidine => 4-Amino-5-hydroxymethyl-2-methylpyrimidine diphosphate. ATP + 4-Amino-2-methyl-5-(phosphooxymethyl)pyrimidine <=> ADP + 4-Amino-5-hydroxymethyl-2-methylpyrimidine diphosphate (R04509, EC 2.7.4.7). Catalysed by hydroxymethylpyrimidine/phosphomethylpyrimidine kinase: thiD (WHH00_07760).
Step 8: 4-Amino-5-hydroxymethyl-2-methylpyrimidine diphosphate + 2-(2-Carboxy-4-methylthiazol-5-yl)ethyl phosphate => Thiamin monophosphate. 4-Amino-5-hydroxymethyl-2-methylpyrimidine diphosphate + 2-(2-Carboxy-4-methylthiazol-5-yl)ethyl phosphate <=> Thiamin monophosphate + Diphosphate + CO2 (R10712, EC 2.5.1.3). Catalysed by thiamine-phosphate pyrophosphorylase: thiE (WHH00_05895).
Step 9: Thiamin monophosphate => Thiamin diphosphate. ATP + Thiamin monophosphate <=> ADP + Thiamin diphosphate (R00617, EC 2.7.4.16). Catalysed by thiamine-monophosphate kinase: thiL (WHH00_07215).

Reaction sequence 2 (genes listed for only part of it)
Step 1: 5-(2-Hydroxyethyl)-4-methylthiazole => 4-Methyl-5-(2-phosphooxyethyl)thiazole. Reaction R04448.
Step 2: New starting compound: 4-Amino-5-hydroxymethyl-2-methylpyrimidine => 4-Amino-2-methyl-5-(phosphooxymethyl)pyrimidine. ATP + 4-Amino-5-hydroxymethyl-2-methylpyrimidine <=> ADP + 4-Amino-2-methyl-5-(phosphooxymethyl)pyrimidine (R03471, EC 2.7.1.49). Catalysed by hydroxymethylpyrimidine/phosphomethylpyrimidine kinase: thiD.
Step 3: 4-Amino-2-methyl-5-(phosphooxymethyl)pyrimidine => 4-Amino-5-hydroxymethyl-2-methylpyrimidine diphosphate. Reaction R04509 (thiD), as in step 7 of reaction sequence 1.
Step 4: 4-Amino-5-hydroxymethyl-2-methylpyrimidine diphosphate + 4-Methyl-5-(2-phosphooxyethyl)thiazole => Thiamin monophosphate. 4-Amino-5-hydroxymethyl-2-methylpyrimidine diphosphate + 4-Methyl-5-(2-phosphooxyethyl)thiazole <=> Diphosphate + Thiamin monophosphate (R03223, EC 2.5.1.3). Catalysed by thiamine-phosphate pyrophosphorylase: thiE.

Further reactions
Thiamin monophosphate => Thiamine. Thiamin monophosphate + H2O <=> Thiamine + Orthophosphate (R02135, EC 3.1.3.100). Catalysed by ribosome biogenesis GTPase / thiamine phosphate phosphatase: rsgA (WHH00_06510), rsgA (WHH00_18175).
Thiamin diphosphate => Thiamin monophosphate. Thiamin diphosphate + H2O <=> Thiamin monophosphate + Orthophosphate (R00615, EC 3.6.1.-). Catalysed by ribosome biogenesis GTPase / thiamine phosphate phosphatase: rsgA.
D-Glyceraldehyde 3-phosphate + Pyruvate => 1-Deoxy-D-xylulose 5-phosphate. Pyruvate + D-Glyceraldehyde 3-phosphate <=> 1-Deoxy-D-xylulose 5-phosphate + CO2 (R05636, EC 2.2.1.7). Catalysed by 1-deoxy-D-xylulose-5-phosphate synthase: dxs (WHH00_10765).

The pathway described above: Thiamine metabolism - Pseudarthrobacter quantipunctorum
KEGG pathway pqa00730
Class: Metabolism > Metabolism of cofactors and vitamins
